Organism: Trypanosoma cruzi strain CL Brener. Proteins placed by automatic annotation (unreviewed entries).

Member: purine-nucleoside phosphorylase (EC 2.4.2.1). Genes: Tc00.1047053508387.20 (Q4DQ97), Tc00.1047053506789.280 (Q4DZW1)
  a purine D-ribonucleoside + phosphate = a purine nucleobase + alpha-D-ribose 1-phosphate [RHEA:19805]

Pathway: purine nucleoside salvage (purine metabolism) in Trypanosoma cruzi strain CL Brener.
